GDP-L-fucose biosynthesis via de novo pathway in Sphingomonas dokdonensis

Class: Nucleotide-sugar biosynthesis. Proteins placed by automatic annotation (unreviewed entries).

Sub-pathway: GDP-L-fucose from GDP-alpha-D-mannose
Step 2 of 2: GDP-L-fucose synthase (EC 1.1.1.271). Genes: fcl (SPDO_30680, A0A2D0A4K8)
  GDP-beta-L-fucose + NADP(+) = GDP-4-dehydro-alpha-D-rhamnose + NADPH + H(+) [RHEA:18885]
